Organism: Komagataella phaffii CBS 7435. Proteins placed by automatic annotation (unreviewed entries).

Sub-pathway: succinate from succinyl-CoA (ligase route)
Step 1 of 1: succinate--CoA ligase (ADP-forming) (EC 6.2.1.5). Genes: LSC2 (PP7435_Chr2-0427, F2QRT9), LSC1 (PP7435_Chr3-0354, F2QV94)
  succinate + ATP + CoA = succinyl-CoA + ADP + phosphate [RHEA:17661]

Sub-pathway: fumarate from succinate (eukaryal route)
Step 1 of 1: succinate dehydrogenase (EC 1.3.5.1). Genes: SDH1 (PP7435_Chr4-0228, F2QYC5), SDH2 (PP7435_Chr3-1347, A0A1G4KQ63)
  a quinone + succinate = fumarate + a quinol [RHEA:40523]

Pathway: tricarboxylic acid cycle (carbohydrate metabolism) in Komagataella phaffii CBS 7435.
